A KEGG organism pathway
Organism: Paracoccus suum (Prokaryotes > Bacteria > Alphaproteobacteria > Paracoccus)
Genes are placed on KEGG's reference pathway by orthology. The organism may not use every step.

## Interactions and regulation (reference wiring, genes placed by orthology)
  Key: -> activation, -| inhibition, => induced expression, =| repressed expression, --- binding, -+- dissociation, ..> indirect effect, -/- lost interaction, ... state change.
  Sulfate/Thiosulfate is linked to the complex of DRW48_00320 [cysA] + cysW + cysT (relation type not given)
  Orthophosphate is linked to the complex of DRW48_00280 [pstB] + pstA + pstC + DRW48_00265 [pstS] (relation type not given)
  Orthophosphoric monoester is linked to the complex of phnC + phnE + phnD (relation type not given)
  Capsular polysaccharide is linked to the complex of DRW48_04625 [kpsM] + DRW48_13130 [kpsT]/DRW48_04615 [kpsT] + DRW48_13135 [kpsE]/DRW48_04620 [kpsE] (relation type not given)
  Taurine is linked to the complex of DRW48_05700 [tauB] + DRW48_05695 [tauC] + tauA (relation type not given)
  Alkanesulfonate is linked to the complex of DRW48_13775 [ssuB] + DRW48_13780 [ssuC] + DRW48_13785 [ssuA] (relation type not given)
  Spermidine/Putrescine is linked to the complex of DRW48_12735 [potA] + DRW48_12745 [potB] + DRW48_12740 [potC] + DRW48_12860 [potD] (relation type not given)
  Thiamine is linked to the complex of DRW48_05810 [thiQ] + DRW48_05805 [thiP] + DRW48_05800 [thiB] (relation type not given)
  Fe3+ is linked to the complex of DRW48_06925 [afuB] + DRW48_06915 [afuA] (relation type not given)
  Molybdate is linked to the complex of modC + DRW48_15240 [modB] + modA (relation type not given)
  L-Amino acid is linked to the complex of DRW48_06545 [aapP]/DRW48_11375 [aapP]/DRW48_13525 [aapP] + DRW48_06540 [aapM] + DRW48_06535 [aapQ] + DRW48_06530 [aapJ] (relation type not given)
  Lipoprotein is linked to the complex of DRW48_12060 [lolD] + DRW48_12055 [lolC_E_F] (relation type not given)
  Lipopolysaccharide is linked to the complex of lptB + lptG + lptF (relation type not given)
  Heme is linked to the complex of ccmA + ccmB + DRW48_07545 [ccmC] (relation type not given)
  Maltose/Maltodextrin is linked to DRW48_05925 [malK]/DRW48_03470 [malK]/DRW48_13610 [msmX] (relation type not given)
  Betaine/Choline/L-Proline is linked to the complex of choV + choW + choX (relation type not given)
  Betaine/Choline/L-Proline is linked to the complex of DRW48_14205 [opuA] + DRW48_14200 [opuBD]/DRW48_14210 [opuBD] + DRW48_14195 [opuC] (relation type not given)
  Galactose oligosaccharide/Cyclomaltodextrin/Maltodextrin is linked to DRW48_05925 [malK]/DRW48_03470 [malK]/DRW48_13610 [msmX] (relation type not given)
  Hydroxyproline is linked to the complex of DRW48_01990 [lhpP] + DRW48_01995 [lhpM] + DRW48_02005 [lhpO] + DRW48_02000 [lhpN] (relation type not given)
  L-Valine/L-Leucine/L-Isoleucine is linked to the complex of DRW48_00140 [livF] group (DRW48_00140 [livF], DRW48_09320 [livF], DRW48_11135 [livF], DRW48_03910 [livF], DRW48_09625 [livF], DRW48_14640 [livF]) + DRW48_09325 [livG] group (DRW48_09325 [livG], DRW48_11140 [livG], DRW48_03890 [livG], DRW48_09620 [livG], DRW48_14645 [livG], DRW48_00135 [livG]) + DRW48_00130 [livM] group (DRW48_00130 [livM], DRW48_09310 [livM], DRW48_11145 [livM], DRW48_03900 [livM], DRW48_09635 [livM], DRW48_14630 [livM]) + DRW48_09315 [livH] group (DRW48_09315 [livH], DRW48_11150 [livH], DRW48_03895 [livH], DRW48_09630 [livH], DRW48_14635 [livH], DRW48_00125 [livH]) + DRW48_09330 [livK] group (DRW48_09330 [livK], DRW48_11155 [livK], DRW48_03905 [livK], DRW48_09640 [livK], DRW48_14625 [livK], DRW48_00120 [livK]) (relation type not given)
  Melibiose/Raffinose/Isomaltotriose is linked to the complex of DRW48_13610 [msmX] + DRW48_05635 [msmG]/DRW48_05920 [msmG] + DRW48_05640 [msmF]/DRW48_05915 [msmF] + DRW48_05645 [msmE] (relation type not given)
  Mannitol/D-Sorbitol is linked to DRW48_05925 [malK]/DRW48_03470 [malK]/DRW48_13610 [msmX] (relation type not given)
  Sucrose/Maltose/alpha,alpha-Trehalose is linked to DRW48_05615 [aglK]/DRW48_13610 [msmX] (relation type not given)
  Digalacturonate is linked to the complex of DRW48_03465 [aguG] + DRW48_03460 [aguF] + DRW48_03455 [aguE] (relation type not given)
  Oligopeptide is linked to the complex of DRW48_12785 [oppF] + DRW48_12780 [oppD] + DRW48_12775 [oppC] + DRW48_12770 [oppB] + DRW48_12765 [oppA] (relation type not given)
  Dipeptide/Heme/5-Aminolevulinate is linked to the complex of DRW48_09530 [dppF] + DRW48_09535 [dppD] + DRW48_09540 [dppC] + DRW48_09545 [dppB] + DRW48_09550 [dppA]/DRW48_13970 [dppA]/DRW48_13280 [dppA] (relation type not given)
  alpha,alpha-Trehalose/Maltose is linked to DRW48_05925 [malK]/DRW48_03470 [malK] (relation type not given)
  Glutathione is linked to the complex of DRW48_00905 [gsiA] + DRW48_00890 [gsiD] + DRW48_00895 [gsiC] + DRW48_00900 [gsiB] (relation type not given)
  Cellobiose is linked to DRW48_13610 [msmX] (relation type not given)
  alpha-1,5-L-Arabinobiose/alpha-1,5-L-Arabinotriose/alpha-1,5-L-Arabinotetraose is linked to DRW48_13610 [msmX] (relation type not given)
  Chitobiose is linked to DRW48_13610 [msmX] (relation type not given)
  Phospholipid is linked to the complex of DRW48_07830 [mlaF] + DRW48_07825 [mlaE] + DRW48_03050 [mlaC] + DRW48_02275 [mlaD] (relation type not given)
  D-Glucose/D-Mannose is linked to DRW48_13610 [msmX] (relation type not given)
  Adenosine/Inosine/Uridine is linked to the complex of DRW48_08705 [bmpA]/DRW48_00975 [bmpA] + DRW48_08710 [nupC]/DRW48_00990 [nupC] + DRW48_00980 [nupA]/DRW48_08720 [nupA] + DRW48_00985 [nupB]/DRW48_08715 [nupB] (relation type not given)
  Zinc cation is linked to the complex of DRW48_08280 [znuC] + DRW48_08285 [znuB] + DRW48_08270 [znuA] (relation type not given)
  Fe2+/Manganese is linked to the complex of DRW48_10015 [sitB] + DRW48_10025 [sitD] + DRW48_10020 [sitC] + DRW48_10010 [sitA] (relation type not given)
  D-Xylose is linked to the complex of DRW48_14185 [xylG] + DRW48_14180 [xylH] + DRW48_14190 [xylF] (relation type not given)
  AI-2/D-Ribose/D-Xylose is linked to the complex of DRW48_07665 [rbsA]/DRW48_11445 [rbsA]/DRW48_13305 [rbsA] + DRW48_07670 [rbsC]/DRW48_11450 [rbsC]/DRW48_13300 [rbsC] + DRW48_07675 [rbsB]/DRW48_11440 [rbsB]/DRW48_13310 [rbsB] (relation type not given)
  D-Fructose is linked to the complex of DRW48_09270 [frcA] + DRW48_09275 [frcC] + DRW48_09280 [frcB] (relation type not given)
  sn-Glycerol 3-phosphate is linked to the complex of DRW48_08245 [ugpC]/DRW48_13515 [ugpC] + DRW48_13505 [ugpE]/DRW48_08250 [ugpE] + DRW48_08255 [ugpA]/DRW48_13500 [ugpA] + DRW48_13495 [ugpB]/DRW48_08260 [ugpB] (relation type not given)
  Glycerol is linked to the complex of DRW48_00215 [glpS] + DRW48_00200 [glpQ] + DRW48_00205 [glpP] + DRW48_00190 [glpV] + DRW48_00210 [glpT] (relation type not given)

## Genes
  DRW48_00335: sulfate ABC transporter substrate-binding protein [K23163]
  cysT (DRW48_00330): sulfate ABC transporter permease subunit CysT [K02046]
  cysW (DRW48_00325): sulfate ABC transporter permease subunit CysW [K02047]
  DRW48_00320: ATP-binding cassette domain-containing protein [K02045; EC 7.3.2.3]
  tauA (DRW48_05705): taurine ABC transporter substrate-binding protein [K15551]
  DRW48_05695: ABC transporter permease subunit [K15552]
  DRW48_05700: ATP-binding cassette domain-containing protein [K10831; EC 7.6.2.7]
  DRW48_13785: ABC transporter substrate-binding protein [K15553]
  DRW48_13780: ABC transporter permease [K15554]
  DRW48_13775: ABC transporter ATP-binding protein [K15555; EC 7.6.2.14]
  modA (DRW48_15235): molybdate ABC transporter substrate-binding protein [K02020]
  DRW48_15240: molybdate ABC transporter permease [K02018]
  modC (DRW48_15245): molybdenum ABC transporter ATP-binding protein [K02017; EC 7.3.2.5]
  DRW48_06915: extracellular solute-binding protein [K02012]
  DRW48_06925: iron ABC transporter permease [K02011]
  DRW48_05800: thiamine ABC transporter substrate-binding protein [K02064]
  DRW48_05805: ABC transporter permease subunit [K02063]
  DRW48_05810: ATP-binding cassette domain-containing protein [K02062; EC 7.6.2.15]
  DRW48_12860: extracellular solute-binding protein [K11069]
  DRW48_12740: ABC transporter permease [K11070]
  DRW48_12745: ABC transporter permease [K11071]
  DRW48_12735: ABC transporter ATP-binding protein [K11072; EC 7.6.2.11]
  choX (DRW48_08220): choline ABC transporter substrate-binding protein [K02002]
  choX (DRW48_03240): choline ABC transporter substrate-binding protein [K02002]
  choX (DRW48_03405): choline ABC transporter substrate-binding protein [K02002]
  choW (DRW48_08225): choline ABC transporter permease subunit [K02001]
  choV (DRW48_08230): choline ABC transporter ATP-binding protein [K02000; EC 7.6.2.9]
  DRW48_14195: ABC transporter substrate-binding protein [K05845]
  DRW48_14200: ABC transporter permease [K05846]
  DRW48_14210: ABC transporter permease [K05846]
  DRW48_14205: ABC transporter ATP-binding protein [K05847; EC 7.6.2.9]
  DRW48_05925: sn-glycerol-3-phosphate ABC transporter ATP-binding protein UgpC [K10111; EC 7.5.2.-]
  DRW48_03470: ATP-binding cassette domain-containing protein [K10111; EC 7.5.2.-]
  DRW48_13610: ABC transporter ATP-binding protein [K10112; EC 7.5.2.-]
  DRW48_05645: extracellular solute-binding protein [K10117]
  DRW48_05640: sugar ABC transporter permease [K10118]
  DRW48_05915: sugar ABC transporter permease [K10118]
  DRW48_05635: carbohydrate ABC transporter permease [K10119]
  DRW48_05920: carbohydrate ABC transporter permease [K10119]
  DRW48_05615: sn-glycerol-3-phosphate ABC transporter ATP-binding protein UgpC [K10235]
  DRW48_03455: carbohydrate ABC transporter substrate-binding protein [K17241]
  DRW48_03460: sugar ABC transporter permease [K17242]
  DRW48_03465: carbohydrate ABC transporter permease [K17243]
  DRW48_03050: ABC transporter substrate-binding protein [K07323]
  DRW48_02275: MCE family protein [K02067]
  DRW48_07825: ABC transporter permease [K02066]
  DRW48_07830: ATP-binding cassette domain-containing protein [K02065]
  DRW48_08705: BMP family ABC transporter substrate-binding protein [K07335]
  DRW48_00975: BMP family ABC transporter substrate-binding protein [K07335]
  DRW48_00985: ABC transporter permease [K23535]
  DRW48_08715: ABC transporter permease [K23535]
  DRW48_08710: ABC transporter permease [K23536]
  DRW48_00990: ABC transporter permease [K23536]
  DRW48_00980: ABC transporter ATP-binding protein [K23537]
  DRW48_08720: ABC transporter ATP-binding protein [K23537]
  DRW48_07675: ABC transporter substrate-binding protein [K10439]
  DRW48_11440: sugar ABC transporter substrate-binding protein [K10439]
  DRW48_13310: ABC transporter substrate-binding protein [K10439]
  DRW48_07670: ABC transporter permease [K10440]
  DRW48_11450: ABC transporter permease [K10440]
  DRW48_13300: ribose ABC transporter permease [K10440]
  DRW48_07665: sugar ABC transporter ATP-binding protein [K10441; EC 7.5.2.7]
  DRW48_11445: sugar ABC transporter ATP-binding protein [K10441; EC 7.5.2.7]
  DRW48_13305: sugar ABC transporter ATP-binding protein [K10441; EC 7.5.2.7]
  DRW48_14190: ABC transporter substrate-binding protein [K10543]
  DRW48_14180: sugar ABC transporter permease [K10544]
  DRW48_14185: sugar ABC transporter ATP-binding protein [K10545; EC 7.5.2.10]
  DRW48_09280: sugar ABC transporter substrate-binding protein [K10552]
  DRW48_09275: ABC transporter permease [K10553]
  DRW48_09270: sugar ABC transporter ATP-binding protein [K10554]
  DRW48_00190: carbohydrate ABC transporter substrate-binding protein [K17321]
  DRW48_00205: sugar ABC transporter permease [K17322]
  DRW48_00200: carbohydrate ABC transporter permease [K17323]
  DRW48_00215: ABC transporter ATP-binding protein [K17324]
  DRW48_00210: ABC transporter ATP-binding protein [K17325]
  DRW48_13495: ABC transporter substrate-binding protein [K05813]
  DRW48_08260: sn-glycerol-3-phosphate ABC transporter substrate-binding protein UgpB [K05813]
  DRW48_08255: sn-glycerol-3-phosphate ABC transporter permease UgpA [K05814]
  DRW48_13500: sugar ABC transporter permease [K05814]
  DRW48_13505: carbohydrate ABC transporter permease [K05815]
  DRW48_08250: sn-glycerol-3-phosphate ABC transporter permease UgpE [K05815]
  DRW48_08245: sn-glycerol-3-phosphate ABC transporter ATP-binding protein UgpC [K05816; EC 7.6.2.10]
  DRW48_13515: ABC transporter ATP-binding protein [K05816; EC 7.6.2.10]
  DRW48_00265: phosphonate ABC transporter substrate-binding protein [K02040]
  pstC (DRW48_00270): phosphate ABC transporter permease subunit PstC [K02037]
  pstA (DRW48_00275): phosphate ABC transporter permease PtsA [K02038]
  DRW48_00280: phosphate ABC transporter ATP-binding protein [K02036; EC 7.3.2.1]
  phnD (DRW48_06960): phosphate/phosphite/phosphonate ABC transporter substrate-binding protein [K02044]
  phnD (DRW48_14030): phosphonate ABC transporter substrate-binding protein [K02044]
  phnE (DRW48_06950): phosphonate ABC transporter, permease protein PhnE [K02042]
  phnE (DRW48_06955): phosphonate ABC transporter, permease protein PhnE [K02042]
  phnE (DRW48_14035): phosphonate ABC transporter, permease protein PhnE [K02042]
  phnE (DRW48_14040): phosphonate ABC transporter, permease protein PhnE [K02042]
  phnC (DRW48_06965): phosphonate ABC transporter ATP-binding protein [K02041; EC 7.3.2.2]
  phnC (DRW48_14025): phosphonate ABC transporter ATP-binding protein [K02041; EC 7.3.2.2]
  DRW48_06530: amino acid ABC transporter substrate-binding protein [K09969]
  DRW48_06535: ABC transporter permease subunit [K09970]
  DRW48_06540: amino acid ABC transporter permease [K09971]
  DRW48_06545: amino acid ABC transporter ATP-binding protein [K09972; EC 7.4.2.1]
  DRW48_11375: amino acid ABC transporter ATP-binding protein [K09972; EC 7.4.2.1]
  DRW48_13525: amino acid ABC transporter ATP-binding protein [K09972; EC 7.4.2.1]
  DRW48_01990: amino acid ABC transporter substrate-binding protein [K23061]
  DRW48_01995: amino acid ABC transporter permease [K23062]
  DRW48_02000: amino acid ABC transporter permease [K23063]
  DRW48_02005: amino acid ABC transporter ATP-binding protein [K23064; EC 7.4.2.1]
  DRW48_09330: branched-chain amino acid ABC transporter substrate-binding protein [K01999]
  DRW48_11155: branched-chain amino acid ABC transporter substrate-binding protein [K01999]
  DRW48_03905: ABC transporter permease [K01999]
  DRW48_09640: ABC transporter substrate-binding protein [K01999]
  DRW48_14625: ABC transporter substrate-binding protein [K01999]
  DRW48_00120: ABC transporter substrate-binding protein [K01999]
  DRW48_09315: branched-chain amino acid ABC transporter permease [K01997]
  DRW48_11150: branched-chain amino acid ABC transporter permease [K01997]
  DRW48_03895: branched-chain amino acid ABC transporter permease [K01997]
  DRW48_09630: branched-chain amino acid ABC transporter permease [K01997]
  DRW48_14635: branched-chain amino acid ABC transporter permease [K01997]
  DRW48_00125: branched-chain amino acid ABC transporter permease [K01997]
  DRW48_00130: branched-chain amino acid ABC transporter permease [K01998]
  DRW48_09310: branched-chain amino acid ABC transporter permease [K01998]
  DRW48_11145: branched-chain amino acid ABC transporter permease [K01998]
  DRW48_03900: branched-chain amino acid ABC transporter permease [K01998]
  DRW48_09635: branched-chain amino acid ABC transporter permease [K01998]
  DRW48_14630: branched-chain amino acid ABC transporter permease [K01998]
  DRW48_09325: ABC transporter ATP-binding protein [K01995]
  DRW48_11140: ABC transporter ATP-binding protein [K01995]
  DRW48_03890: ABC transporter ATP-binding protein [K01995]
  DRW48_09620: ABC transporter ATP-binding protein [K01995]
  DRW48_14645: ABC transporter ATP-binding protein [K01995]
  DRW48_00135: ABC transporter ATP-binding protein [K01995]
  DRW48_00140: ABC transporter ATP-binding protein [K01996]
  DRW48_09320: ABC transporter ATP-binding protein [K01996]
  DRW48_11135: ABC transporter ATP-binding protein [K01996]
  DRW48_03910: ABC transporter ATP-binding protein [K01996]
  DRW48_09625: ABC transporter ATP-binding protein [K01996]
  DRW48_14640: ABC transporter ATP-binding protein [K01996]
  DRW48_12765: peptide ABC transporter substrate-binding protein [K15580]
  DRW48_12770: oligopeptide ABC transporter permease OppB [K15581]
  DRW48_12775: ABC transporter permease subunit [K15582]
  DRW48_12780: ATP-binding cassette domain-containing protein [K15583]
  DRW48_12785: ATP-binding cassette domain-containing protein [K10823]
  DRW48_09550: ABC transporter substrate-binding protein [K12368]
  DRW48_13970: ABC transporter substrate-binding protein [K12368]
  DRW48_13280: ABC transporter substrate-binding protein [K12368]
  DRW48_09545: ABC transporter permease subunit [K12369]
  DRW48_09540: ABC transporter permease subunit [K12370]
  DRW48_09535: ABC transporter ATP-binding protein [K12371]
  DRW48_09530: ATP-binding cassette domain-containing protein [K12372]
  DRW48_00900: glutathione ABC transporter substrate-binding protein [K13889]
  DRW48_00895: glutathione ABC transporter permease GsiC [K13890]
  DRW48_00890: ABC transporter permease subunit [K13891]
  DRW48_00905: dipeptide ABC transporter ATP-binding protein [K13892]
  DRW48_09760: ABC transporter substrate-binding protein [K13893]
  DRW48_09770: ABC transporter permease [K13895]
  DRW48_09775: ABC transporter ATP-binding protein [K13896]
  DRW48_08270: zinc transporter [K09815]
  DRW48_08285: hypothetical protein [K09816]
  DRW48_08280: metal ABC transporter ATP-binding protein [K09817; EC 7.2.2.20]
  DRW48_10010: metal ABC transporter substrate-binding protein [K11604]
  DRW48_10020: metal ABC transporter permease [K11605]
  DRW48_10025: metal ABC transporter permease [K11606]
  DRW48_10015: manganese/iron ABC transporter ATP-binding protein [K11607]
  DRW48_13135: capsule biosynthesis protein [K10107]
  DRW48_04620: capsule biosynthesis protein [K10107]
  DRW48_04625: sugar ABC transporter permease [K09688]
  DRW48_13130: ATP-binding cassette domain-containing protein [K09689; EC 7.6.2.12]
  DRW48_04615: ABC transporter ATP-binding protein [K09689; EC 7.6.2.12]
  DRW48_12055: lipoprotein-releasing ABC transporter permease subunit [K09808]
  DRW48_12060: ABC transporter ATP-binding protein [K09810; EC 7.6.2.-]
  DRW48_07545: heme ABC transporter permease [K02195]
  ccmB (DRW48_07540): heme exporter protein CcmB [K02194]
  ccmA (DRW48_07535): heme ABC exporter ATP-binding protein CcmA [K02193; EC 7.6.2.5]
  lptF (DRW48_01060): LPS export ABC transporter permease LptF [K07091]
  lptG (DRW48_01065): LPS export ABC transporter permease LptG [K11720]
  lptB (DRW48_05210): LPS export ABC transporter ATP-binding protein [K06861; EC 7.5.2.5]
  DRW48_02970: cell division protein FtsX [K09811]
  DRW48_02975: ATP-binding cassette domain-containing protein [K09812]
  DRW48_14485: ATP-binding cassette domain-containing protein [K11085; EC 7.5.2.6]
  DRW48_06245: ABC transporter ATP-binding protein [K18893]
  DRW48_03060: type I secretion system permease/ATPase [K12536]

## Compounds on the reference map, across all species
Orthophosphate; L-Glutamate; D-Glucose; Heme; Manganese; Glycine; Zinc cation; L-Alanine; L-Lysine; L-Aspartate; Glutathione; Sulfate; L-Arginine; L-Glutamine; L-Serine; Copper; L-Ornithine; L-Phenylalanine; Urea; Nitrite; Sucrose; sn-Glycerol 3-phosphate; D-Fructose; Oligopeptide; Dipeptide; Choline; Glycerol; Biotin; D-Ribose; L-Leucine; Putrescine; L-Histidine; myo-Inositol; N-Acetyl-D-glucosamine; L-Proline; L-Amino acid; D-Mannose; Cobalt ion; D-Xylose; L-Valine; Cellobiose; L-Threonine; Maltose; Adenosine; Lactose; Nitrate; Taurine; Riboflavin; L-Arabinose; HCO3-; Nickel; Inosine; Uridine; Spermidine; Thiosulfate; Deoxyguanosine; D-Galacturonate; Lipopolysaccharide; Thiamine; Xylitol; Guanosine; Mannitol; L-Isoleucine; 5-Aminolevulinate; Pectate; Cytidine; Carnitine; L-Cystine; Raffinose; Erythritol; Deoxyuridine; Deoxyadenosine; Betaine; D-Sorbitol; D-Methionine; Phospholipid; Deoxycytidine; Choline sulfate; Cyclomaltodextrin; alpha,alpha-Trehalose; Orthophosphoric monoester; Hydroxyproline; Inositol 1-phosphate; 4-Trimethylammoniobutanoate; 4-Amino-5-hydroxymethyl-2-methylpyrimidine; Sodium cation; Cyanate; D-Allose; Phthalate; Xylobiose; Bacitracin; Chitobiose; Nopaline; D-Rhamnose; Xanthosine; Lipoprotein; Maltotriose; Maltodextrin; Oleandomycin; Isomaltotriose; Digalacturonate; 2-Aminoethylphosphonate; Galactose oligosaccharide; Methyl beta-D-galactoside; (E)-4-(Trimethylammonio)but-2-enoate; Octopine; Ciprofloxacin; Melibiose; Deoxyinosine; Vitamin B12; Fe(III)hydroxamate; Fe(III)dicitrate; Fe-enterobactin; Molybdate; Norfloxacin; Capsular polysaccharide; Lipo-oligosaccharide; Teichoic acid; Hemine; Sparfloxacin; Moxifloxacin; Polymyxin B; Colistin sulfate; Fe2+; Fe3+; Alkanesulfonate; Coelichelin; AI-2; Mannopine; Nickel(2+); N-Formyl-4-amino-5-aminomethyl-2-methylpyrimidine; alpha-1,5-L-Arabinobiose; alpha-1,5-L-Arabinotriose; alpha-1,5-L-Arabinotetraose; Aldotetraouronic acid; Tungstate; D-Galactofuranose; S-Methyl-L-cysteine; Maltotetraose

This pathway is ABC transporters - Paracoccus suum.
KEGG pathway pars02010
Class: Environmental Information Processing > Membrane transport

The ATP-binding cassette (ABC) transporters form one of the largest known protein families, and are widespread in bacteria, archaea, and eukaryotes. They couple ATP hydrolysis to active transport of a wide variety of substrates such as ions, sugars, lipids, sterols, peptides, proteins, and drugs. The structure of a prokaryotic ABC transporter usually consists of three components; typically two integral membrane proteins each having six transmembrane segments, two peripheral proteins that bind and hydrolyze ATP, and a periplasmic (or lipoprotein) substrate-binding protein. Many of the genes for the three components form operons as in fact observed in many bacterial and archaeal genomes. On the other hand, in a typical eukaryotic ABC transporter, the membrane spanning protein and the ATP-binding protein are fused, forming a multi-domain protein with the membrane-spanning domain (MSD) and the nucleotide-binding domain (NBD).
